Organism: Amaranthus hypochondriacus
Source: PlantRegMap
Method: promoter scan with the factor's binding motif, no further support

Genes with the motif in their promoter (446):
AHYPO_010823 AHYPO_008476 AHYPO_022638 AHYPO_003416 AHYPO_017036 AHYPO_011393 AHYPO_008987 AHYPO_014704 AHYPO_003856 AHYPO_005055 AHYPO_011244 AHYPO_020254 AHYPO_022665 AHYPO_007671 AHYPO_016676 AHYPO_020467 AHYPO_010516 AHYPO_022161 AHYPO_003232 AHYPO_005315 AHYPO_001943 AHYPO_004255 AHYPO_022098 AHYPO_000398 AHYPO_003575
AHYPO_007113 AHYPO_000255 AHYPO_005327 AHYPO_010982 AHYPO_000013 AHYPO_007340 AHYPO_007566 AHYPO_004312 AHYPO_017463 AHYPO_009428 AHYPO_021266 AHYPO_018262 AHYPO_015617 AHYPO_017186 AHYPO_003421 AHYPO_001238 AHYPO_008992 AHYPO_020166 AHYPO_008794 AHYPO_013381 AHYPO_010287 AHYPO_014258 AHYPO_011309 AHYPO_001188 AHYPO_019813
AHYPO_003222 AHYPO_004120 AHYPO_013926 AHYPO_021599 AHYPO_016061 AHYPO_004949 AHYPO_011365 AHYPO_011868 AHYPO_000988 AHYPO_010182 AHYPO_013079 AHYPO_017318 AHYPO_013983 AHYPO_002290 AHYPO_006205 AHYPO_012225 AHYPO_015913 AHYPO_011940 AHYPO_010548 AHYPO_005556 AHYPO_022218 AHYPO_007383 AHYPO_014706 AHYPO_020157 AHYPO_021716
AHYPO_000092 AHYPO_014740 AHYPO_017992 AHYPO_004697 AHYPO_020179 AHYPO_018428 AHYPO_000917 AHYPO_019040 AHYPO_016998 AHYPO_010680 AHYPO_008166 AHYPO_000175 AHYPO_020315 AHYPO_001068 AHYPO_004687 AHYPO_007006 AHYPO_018171 AHYPO_016171 AHYPO_022200 AHYPO_004152 AHYPO_016274 AHYPO_008552 AHYPO_001757 AHYPO_000153 AHYPO_007588
AHYPO_012819 AHYPO_011580 AHYPO_012702 AHYPO_014023 AHYPO_007999 AHYPO_003634 AHYPO_010157 AHYPO_006119 AHYPO_011051 AHYPO_004988 AHYPO_016283 AHYPO_010778 AHYPO_004833 AHYPO_002597 AHYPO_015206 AHYPO_002400 AHYPO_000108 AHYPO_011489 AHYPO_010657 AHYPO_010265 AHYPO_006751 AHYPO_006784 AHYPO_000129 AHYPO_018783 AHYPO_022436
AHYPO_010477 AHYPO_007902 AHYPO_017277 AHYPO_006606 AHYPO_014156 AHYPO_011465 AHYPO_013261 AHYPO_021818 AHYPO_000055 AHYPO_019206 AHYPO_017146 AHYPO_021591 AHYPO_001112 AHYPO_013758 AHYPO_011591 AHYPO_009876 AHYPO_015631 AHYPO_021044 AHYPO_018009 AHYPO_015305 AHYPO_003921 AHYPO_018036 AHYPO_009623 AHYPO_019732 AHYPO_020716
AHYPO_001785 AHYPO_002296 AHYPO_020441 AHYPO_012639 AHYPO_016994 AHYPO_014626 AHYPO_005399 AHYPO_011828 AHYPO_021311 AHYPO_001274 AHYPO_000148 AHYPO_007123 AHYPO_006345 AHYPO_010123 AHYPO_013153 AHYPO_006095 AHYPO_001687 AHYPO_007684 AHYPO_003513 AHYPO_001628 AHYPO_016117 AHYPO_013209 AHYPO_009426 AHYPO_009833 AHYPO_019473
AHYPO_014999 AHYPO_010326 AHYPO_010987 AHYPO_018775 AHYPO_011729 AHYPO_022388 AHYPO_011126 AHYPO_006143 AHYPO_002655 AHYPO_014864 AHYPO_003656 AHYPO_011951 AHYPO_010740 AHYPO_020364 AHYPO_005518 AHYPO_009106 AHYPO_020940 AHYPO_015048 AHYPO_000834 AHYPO_000786 AHYPO_000666 AHYPO_013102 AHYPO_022648 AHYPO_015810 AHYPO_003150
AHYPO_005847 AHYPO_018767 AHYPO_009166 AHYPO_015931 AHYPO_009221 AHYPO_005565 AHYPO_016434 AHYPO_007038 AHYPO_003892 AHYPO_018038 AHYPO_014426 AHYPO_016822 AHYPO_011537 AHYPO_008924 AHYPO_018788 AHYPO_022760 AHYPO_006275 AHYPO_001852 AHYPO_019656 AHYPO_003374 AHYPO_012918 AHYPO_000048 AHYPO_011748 AHYPO_006622 AHYPO_017161
AHYPO_008430 AHYPO_019537 AHYPO_000770 AHYPO_009727 AHYPO_004795 AHYPO_022833 AHYPO_002365 AHYPO_012031 AHYPO_016449 AHYPO_014499 AHYPO_011347 AHYPO_006279 AHYPO_013232 AHYPO_019496 AHYPO_006808 AHYPO_020470 AHYPO_002686 AHYPO_020199 AHYPO_007214 AHYPO_006348 AHYPO_013187 AHYPO_009101 AHYPO_012567 AHYPO_015911 AHYPO_006698
AHYPO_015455 AHYPO_011200 AHYPO_012035 AHYPO_010983 AHYPO_000690 AHYPO_003008 AHYPO_009643 AHYPO_019753 AHYPO_011404 AHYPO_018761 AHYPO_022031 AHYPO_011245 AHYPO_014071 AHYPO_012519 AHYPO_018636 AHYPO_013410 AHYPO_002474 AHYPO_003295 AHYPO_006037 AHYPO_019255 AHYPO_016267 AHYPO_015547 AHYPO_016456 AHYPO_013886 AHYPO_003356
AHYPO_003915 AHYPO_018475 AHYPO_009299 AHYPO_017669 AHYPO_010207 AHYPO_004398 AHYPO_007363 AHYPO_004881 AHYPO_006372 AHYPO_015671 AHYPO_017903 AHYPO_017167 AHYPO_020696 AHYPO_005058 AHYPO_013614 AHYPO_014573 AHYPO_020901 AHYPO_020950 AHYPO_004714 AHYPO_001062 AHYPO_001315 AHYPO_008141 AHYPO_010551 AHYPO_005437 AHYPO_017457
AHYPO_016266 AHYPO_006056 AHYPO_006278 AHYPO_004734 AHYPO_002387 AHYPO_021028 AHYPO_008927 AHYPO_020887 AHYPO_014143 AHYPO_012490 AHYPO_009471 AHYPO_000154 AHYPO_006968 AHYPO_008099 AHYPO_008110 AHYPO_022267 AHYPO_015590 AHYPO_009137 AHYPO_003919 AHYPO_020588 AHYPO_004089 AHYPO_015857 AHYPO_012414 AHYPO_014185 AHYPO_011736
AHYPO_015334 AHYPO_019686 AHYPO_008252 AHYPO_001407 AHYPO_019711 AHYPO_002867 AHYPO_013538 AHYPO_019073 AHYPO_002361 AHYPO_019778 AHYPO_015287 AHYPO_017558 AHYPO_007563 AHYPO_006002 AHYPO_015657 AHYPO_000640 AHYPO_013840 AHYPO_014957 AHYPO_011180 AHYPO_014209 AHYPO_018915 AHYPO_004084 AHYPO_014520 AHYPO_001438 AHYPO_016415
AHYPO_013452 AHYPO_009172 AHYPO_002486 AHYPO_014553 AHYPO_002360 AHYPO_001165 AHYPO_017623 AHYPO_010667 AHYPO_007027 AHYPO_015216 AHYPO_007294 AHYPO_008708 AHYPO_017171 AHYPO_000924 AHYPO_014594 AHYPO_011750 AHYPO_016251 AHYPO_022355 AHYPO_011064 AHYPO_004713 AHYPO_006632 AHYPO_012172 AHYPO_006099 AHYPO_007118 AHYPO_001050
AHYPO_015826 AHYPO_001453 AHYPO_010003 AHYPO_022933 AHYPO_002440 AHYPO_003415 AHYPO_007825 AHYPO_004494 AHYPO_005044 AHYPO_005753 AHYPO_011469 AHYPO_000925 AHYPO_021077 AHYPO_014361 AHYPO_004085 AHYPO_016563 AHYPO_016014 AHYPO_020399 AHYPO_008581 AHYPO_020325 AHYPO_007162 AHYPO_013303 AHYPO_009153 AHYPO_012215 AHYPO_015690
AHYPO_012435 AHYPO_007508 AHYPO_021020 AHYPO_012559 AHYPO_000437 AHYPO_011119 AHYPO_022919 AHYPO_013756 AHYPO_017482 AHYPO_007806 AHYPO_000583 AHYPO_014010 AHYPO_018189 AHYPO_002777 AHYPO_019768 AHYPO_009264 AHYPO_001195 AHYPO_011975 AHYPO_011247 AHYPO_022947 AHYPO_010017 AHYPO_021424 AHYPO_012030 AHYPO_017148 AHYPO_022239
AHYPO_007960 AHYPO_010504 AHYPO_007457 AHYPO_003758 AHYPO_012366 AHYPO_002624 AHYPO_016125 AHYPO_001141 AHYPO_022871 AHYPO_007102 AHYPO_002135 AHYPO_008125 AHYPO_020346 AHYPO_008320 AHYPO_013576 AHYPO_014674 AHYPO_016188 AHYPO_022203 AHYPO_013434 AHYPO_001135 AHYPO_010500

Regulon: AHYPO_001850 targets
